Ribosome biogenesis in eukaryotes - Phytophthora infestans
KEGG pathway pif03008
Organism: Phytophthora infestans (Eukaryotes > Protists > Stramenopiles > Oomycetes)
The steps and any description are KEGG's general ones. This genome's genes are matched to them by orthology.
Class: Genetic Information Processing > Translation

## Genes
* PITG_02745: casein kinase II subunit beta [K03115]
* PITG_06679: casein kinase II subunit beta [K03115]
* PITG_00194: casein kinase II subunit, putative [K03097; EC 2.7.11.1]
* PITG_08338: nucleolar protein 6, putative [K14544]
* PITG_09222: hypothetical protein [K14545]
* PITG_00597: hypothetical protein [K14546]
* PITG_20593: hypothetical protein [K14546]
* PITG_06667: U3 small nucleolar RNA-associated protein, putative [K14548]
* PITG_03955: U3 small nucleolar RNA-associated protein, putative [K14549]
* PITG_00748: hypothetical protein [K14550]
* PITG_12871: hypothetical protein [K14552]
* PITG_02536: U3 small nucleolar RNA-associated protein 18 [K14553]
* PITG_12931: hypothetical protein [K14554]
* PITG_12932: hypothetical protein [K14554]
* PITG_03818: U3 small nucleolar RNA-associated protein, putative [K14555]
* PITG_09374: hypothetical protein [K14556]
* PITG_00036: U3 small nucleolar RNA-associated protein 6 [K14557]
* PITG_00052: periodic tryptophan protein 2 [K14558]
* PITG_02593: U3 small nucleolar ribonucleoprotein, putative [K14559]
* PITG_06262: U3 small nucleolar ribonucleoprotein protein IMP3 [K14560]
* PITG_05630: U3 small nucleolar ribonucleoprotein protein IMP4 [K14561]
* PITG_07308: rRNA 2'-O-methyltransferase fibrillarin, putative [K14563; EC 2.1.1.-]
* PITG_05534: nucleolar protein Nop56 [K14564]
* PITG_09432: nucleolar protein NOP5 [K14565]
* PITG_19178: 13 kDa ribonucleoprotein-associated protein [K12845]
* PITG_06263: H/ACA ribonucleoprotein complex subunit 4 [K11131; EC 5.4.99.-]
* PITG_19608: ribosomal protein L7Ae/L30e/S12e/Gadd4, putative [K11129]
* PITG_15652: H/ACA ribonucleoprotein complex subunit, putative [K11128]
* PITG_18717: H/ACA ribonucleoprotein complex subunit 3 [K11130]
* PITG_12305: rRNA-processing protein FCF1 [K14566]
* PITG_01019: U3 small nucleolar RNA-associated protein, putative [K14567]
* PITG_00142: ribosome biogenesis protein NEP1, putative [K14568; EC 2.1.1.260]
* PITG_02887: ribosome biogenesis protein BMS1 [K14569]
* PITG_19671: N-acetyltransferase 10 [K14521; EC 2.3.1.-]
* PITG_05445: RNA 3'-terminal phosphate cyclase, putative [K11108]
* PITG_10163: hypothetical protein [K01164; EC 3.1.26.5]
* PITG_17724: hypothetical protein [K03537; EC 3.1.26.5]
* PITG_07174: ribonuclease P protein subunit p30, putative [K03539; EC 3.1.26.5]
* PITG_21600: hypothetical protein [K14530; EC 3.1.26.5]
* PITG_00032: exonuclease, putative [K14570; EC 3.1.-.-]
* PITG_04887: hypothetical protein [K14570; EC 3.1.-.-]
* PITG_08447: exonuclease, putative [K14570; EC 3.1.-.-]
* PITG_17674: 5'-3' exoribonuclease 1, putative [K12618; EC 3.1.13.-]
* PITG_11198: nucleolar GTP-binding protein 1 [K06943]
* PITG_12107: hypothetical protein [K06943]
* PITG_16792: nucleolar GTP-binding protein 2 [K14537]
* PITG_13380: guanine nucleotide-binding protein-like 3 [K14538]
* PITG_17404: guanine nucleotide-binding protein [K14538]
* PITG_01725: ribosome biogenesis ATPase RIX7 [K14571]
* PITG_11635: ribosome biogenesis ATPase RIX7 [K14571]
* PITG_10819: midasin-like protein [K14572]
* PITG_08708: hypothetical protein [K14573]
* PITG_13300: RNA-binding protein NOB1 [K11883]
* PITG_18718: GTP-binding nuclear protein spi1 [K07936]
* PITG_00787: CRM1 C terminal Exportin 1-like protein [K14290]
* PITG_00035: 60S ribosomal export protein NMD3, putative [K07562]
* PITG_16054: 60S ribosomal export protein nmd3, putative [K07562]
* PITG_22541: 60S ribosomal export protein NMD3, putative [K07562]
* PITG_03802: eukaryotic translation initiation factor 6 [K03264]
* PITG_00401: ribosome maturation protein SBDS, putative [K14574]
* PITG_05058: elongation factor Tu GTP-binding domain-containing protein [K14536; EC 3.6.5.-]
* PITG_16556: elongation factor Tu GTP-binding domain-containing protein, putative [K14536; EC 3.6.5.-]
* PITG_17205: elongation factor G, putative [K14536; EC 3.6.5.-]
* PITG_18421: large subunit GTPase 1 [K14539; EC 3.6.1.-]
* PITG_01076: ATPase AFG2 protein [K14575]
* PITG_06700: cell division cycle protein 48 [K14575]
* PITG_12465: adenylate kinase, putative [K18532; EC 2.7.4.3]
* PITG_04584: hypothetical protein [K07178; EC 2.7.11.1]
* PITG_16813: Rio kinase [K07178; EC 2.7.11.1]
* PITG_03672: RIO kinase [K07179; EC 2.7.11.1]
